MapMan bin: Coenzyme metabolism > pyridoxalphosphate biosynthesis > pyridoxal 5'-phosphate synthase complex > synthase component
Species: Arabidopsis thaliana
Database: MapMan bin assignment (MapMan store resource 532)
Identifier: 7.7.1.1
Parent bin: Coenzyme metabolism > pyridoxalphosphate biosynthesis > pyridoxal 5'-phosphate synthase complex

Genes assigned to this bin (3):
- PDX1.2 (pyridoxine biosynthesis 1.2)
- RSR4 (Aldolase-type TIM barrel family protein)
- PDX1.1 (pyridoxine biosynthesis 1.1)
